MapMan bin: Protein biosynthesis > ribosome biogenesis > small ribosomal subunit (SSU) > SSU processome > pre-40S ribosomal subunit nuclear assembly > UtpB module > assembly factor (UTP12)
Species: Erigeron canadensis
Database: MapMan bin assignment (PLAZA 5.0)
Identifier: 17.1.3.2.1.3.3
Parent bin: Protein biosynthesis > ribosome biogenesis > small ribosomal subunit (SSU) > SSU processome > pre-40S ribosomal subunit nuclear assembly > UtpB module

Genes assigned to this bin (1):
- ECA233G4339
